Phenylalanine, tyrosine and tryptophan biosynthesis - Aeromicrobium yanjiei
KEGG pathway aef00400
Organism: Aeromicrobium yanjiei (Prokaryotes > Bacteria > Actinomycetota > Aeromicrobium)
Derived from the reference map by orthology, which does not show that the pathway is active here.
Class: Metabolism > Amino acid metabolism

[Shikimate pathway, phosphoenolpyruvate + erythrose-4P => chorismate (module M00022, partly present)]
Step 1: Phosphoenolpyruvate + D-Erythrose 4-phosphate => 2-Dehydro-3-deoxy-D-arabino-heptonate 7-phosphate. Phosphoenolpyruvate + D-Erythrose 4-phosphate + H2O <=> 2-Dehydro-3-deoxy-D-arabino-heptonate 7-phosphate + Orthophosphate (R01826, EC 2.5.1.54). Catalysed by 3-deoxy-7-phosphoheptulonate synthase: GEV26_06815.
Step 2: 2-Dehydro-3-deoxy-D-arabino-heptonate 7-phosphate => 3-Dehydroquinate. 2-Dehydro-3-deoxy-D-arabino-heptonate 7-phosphate <=> 3-Dehydroquinate + Orthophosphate (R03083, EC 4.2.3.4). Catalysed by 3-dehydroquinate synthase: GEV26_10180.
Step 3: 3-Dehydroquinate <=> 3-Dehydroshikimate. 3-Dehydroquinate <=> 3-Dehydroshikimate + H2O (R03084, EC 4.2.1.10). Catalysed by 3-dehydroquinate dehydratase II: aroQ (GEV26_02305).
Step 4: 3-Dehydroshikimate <=> Shikimate. Reaction R02413. No gene is listed for this step.
Step 5: Shikimate => Shikimate 3-phosphate. ATP + Shikimate <=> ADP + Shikimate 3-phosphate (R02412, EC 2.7.1.71). Catalysed by shikimate kinase: GEV26_10185.
Step 6: Shikimate 3-phosphate <=> 5-O-(1-Carboxyvinyl)-3-phosphoshikimate. Phosphoenolpyruvate + Shikimate 3-phosphate <=> Orthophosphate + 5-O-(1-Carboxyvinyl)-3-phosphoshikimate (R03460, EC 2.5.1.19). Catalysed by 3-phosphoshikimate 1-carboxyvinyltransferase: aroA (GEV26_04430).
Step 7: 5-O-(1-Carboxyvinyl)-3-phosphoshikimate => Chorismate. 5-O-(1-Carboxyvinyl)-3-phosphoshikimate <=> Chorismate + Orthophosphate (R01714, EC 4.2.3.5). Catalysed by chorismate synthase: aroC (GEV26_10190).

[Tryptophan biosynthesis, chorismate => tryptophan (module M00023, partly present)]
Step 1: Chorismate => Anthranilate. Reaction R00985 or R00986. No gene is listed for this step.
Step 2: Anthranilate <=> N-(5-Phospho-D-ribosyl)anthranilate. N-(5-Phospho-D-ribosyl)anthranilate + Diphosphate <=> Anthranilate + 5-Phospho-alpha-D-ribose 1-diphosphate (R01073, EC 2.4.2.18). Catalysed by anthranilate phosphoribosyltransferase: trpD (GEV26_06735).
Step 3: N-(5-Phospho-D-ribosyl)anthranilate <=> 1-(2-Carboxyphenylamino)-1-deoxy-D-ribulose 5-phosphate (R03509, EC 5.3.1.24). Catalysed by phosphoribosylanthranilate isomerase: GEV26_08400; phosphoribosyl isomerase A: priA (GEV26_07030).
Step 4: 1-(2-Carboxyphenylamino)-1-deoxy-D-ribulose 5-phosphate <=> Indoleglycerol phosphate. 1-(2-Carboxyphenylamino)-1-deoxy-D-ribulose 5-phosphate <=> Indoleglycerol phosphate + CO2 + H2O (R03508, EC 4.1.1.48). Catalysed by indole-3-glycerol phosphate synthase: trpC (GEV26_07080).
Step 5: Indoleglycerol phosphate <=> L-Tryptophan. L-Serine + Indoleglycerol phosphate <=> L-Tryptophan + D-Glyceraldehyde 3-phosphate + H2O (R02722, EC 4.2.1.20). Catalysed by tryptophan synthase alpha chain: GEV26_07090; tryptophan synthase beta chain: trpB (GEV26_07085).

[Phenylalanine biosynthesis, chorismate => phenylpyruvate => phenylalanine (module M00024, partly present)]
Step 1: Chorismate <=> Prephenate (R01715, EC 5.4.99.5). Catalysed by chorismate mutase: GEV26_01775.
Step 2: Prephenate => Phenylpyruvate. Prephenate <=> Phenylpyruvate + H2O + CO2 (R01373, EC 4.2.1.51). Catalysed by prephenate dehydratase: GEV26_03205.
Step 3: Phenylpyruvate <=> L-Phenylalanine. L-Phenylalanine + 2-Oxoglutarate <=> Phenylpyruvate + L-Glutamate (R00694, EC 2.6.1.9). Catalysed by histidinol-phosphate aminotransferase: GEV26_07015, GEV26_17010.

[Tyrosine biosynthesis, chorismate => HPP => tyrosine (module M00025, partly present)]
Step 1: Chorismate <=> Prephenate. Reaction R01715 (GEV26_01775), as in step 1 of module M00024.
Step 2: Prephenate <=> 3-(4-Hydroxyphenyl)pyruvate. Prephenate + NAD+ <=> 3-(4-Hydroxyphenyl)pyruvate + CO2 + NADH + H+ (R01728, EC 1.3.1.12). Catalysed by prephenate dehydrogenase: GEV26_09780.
Step 3: 3-(4-Hydroxyphenyl)pyruvate <=> L-Tyrosine. L-Tyrosine + 2-Oxoglutarate <=> 3-(4-Hydroxyphenyl)pyruvate + L-Glutamate (R00734, EC 2.6.1.9). Catalysed by histidinol-phosphate aminotransferase: GEV26_07015, GEV26_17010.

[Further reactions]
L-Arogenate => L-Phenylalanine. L-Arogenate <=> L-Phenylalanine + H2O + CO2 (R00691, EC 4.2.1.51). Catalysed by prephenate dehydratase: GEV26_03205.
Indoleglycerol phosphate <=> Indole. Indoleglycerol phosphate <=> Indole + D-Glyceraldehyde 3-phosphate (R02340, EC 4.2.1.20). Catalysed by tryptophan synthase alpha chain: GEV26_07090; tryptophan synthase beta chain: trpB.
Indole => L-Tryptophan. L-Serine + Indole <=> L-Tryptophan + H2O (R00674, EC 4.2.1.20). Catalysed by tryptophan synthase alpha chain: GEV26_07090; tryptophan synthase beta chain: trpB.

[Compounds on the reference map, across all species]
Phosphoenolpyruvate; L-Tryptophan; L-Phenylalanine; L-Tyrosine; Anthranilate; 5-Phospho-alpha-D-ribose 1-diphosphate; Phenylpyruvate; 3,4-Dihydroxybenzoate; Chorismate; Prephenate; D-Erythrose 4-phosphate; Quinate; D-Fructose 1,6-bisphosphate; L-Aspartate 4-semialdehyde; Indole; Shikimate; 3-Hydroxybenzoate; L-Arogenate; 3-Dehydroquinate; D-Fructose 1-phosphate; 3-(4-Hydroxyphenyl)pyruvate; 5-O-(1-Carboxyvinyl)-3-phosphoshikimate; 1-(2-Carboxyphenylamino)-1-deoxy-D-ribulose 5-phosphate; 3-Dehydroshikimate; Shikimate 3-phosphate; Indoleglycerol phosphate; N-(5-Phospho-D-ribosyl)anthranilate; 2-Dehydro-3-deoxy-D-arabino-heptonate 7-phosphate; 6-Deoxy-5-ketofructose 1-phosphate; 2-Amino-3,7-dideoxy-D-threo-hept-6-ulosonic acid; L-Homophenylalanine; 2-Oxo-4-phenylbutyric acid; 2-Benzylmalic acid; 3-Benzylmalic acid; (4R,5R)-4,5-Dihydroxycyclohexa-1(6),2-diene-1-carboxylate

[Related pathways]
Glycolysis / Gluconeogenesis; Pentose phosphate pathway; Ubiquinone and other terpenoid-quinone biosynthesis; Tyrosine metabolism; Phenylalanine metabolism; Benzoate degradation; Tryptophan metabolism; Carbon fixation by Calvin cycle; Folate biosynthesis
